Benzoate degradation in unclassified Lachnospiraceae (metagenomic species pangenome msp_1541)
Subsystem of Gut microbiome atlas model msp_1541, a genome-scale metabolic model of unclassified Lachnospiraceae (metagenomic species pangenome msp_1541). It holds 6 reactions.
The model file names no subsystems; reactions are grouped by the subsystem or pathway that their identifiers have in BiGG, VMH, KEGG or MetaCyc, so a group may be only a fragment of its pathway.

- NADPH + O2 + H+ + 4-Hydroxybenzoate → H2O + NADP + Protocatechuate in the cytosol. 4-hydroxybenzoate,NADH:oxygen oxidoreductase (3-hydroxylating) (EC 1.14.13.2, 1.14.13.33), no gene assigned.
- O2 + Protocatechuate → 2 H+ + 3-Carboxy-cis,cis-muconate in the cytosol. Protocatechuate:oxygen 3,4-oxidoreductase (decyclizing) (EC 1.13.11.3), no gene assigned.
- 4-Carboxymuconolactone ⇌ H+ + 3-Carboxy-cis,cis-muconate in the cytosol. 2-Carboxy-2,5-dihydro-5-oxofuran-2-acetate lyase (decyclizing) (EC 5.5.1.2), no gene assigned.
- H+ + 4-Carboxymuconolactone ⇌ CO2 + 3-oxoadipate-enol-lactone in the cytosol. 4-Carboxymuconolactone carboxy-lyase (EC 4.1.1.44), no gene assigned.
- H2O + 3-oxoadipate-enol-lactone → H+ + 3-Oxoadipate in the cytosol. 4-Carboxymethylbut-3-en-4-olide enol-lactonohydrolase (EC 3.1.1.24), no gene assigned.
- Succinyl-CoA + 3-Oxoadipate ⇌ Succinate + 3-Oxoadipyl-CoA in the cytosol. Succinyl-CoA:3-oxoadipate CoA-transferase (EC 2.8.3.6), no gene assigned.